Glycine biosynthesis in Jiangella mangrovi

Class: Amino-acid biosynthesis. Proteins placed by automatic annotation (unreviewed entries).

Sub-pathway: glycine from L-serine
Step 1 of 1: glycine hydroxymethyltransferase (EC 2.1.2.1). Genes: glyA (HD601_003712, A0A7W9GSB7)
  (6R)-5,10-methylene-5,6,7,8-tetrahydrofolate + glycine + H2O = (6S)-5,6,7,8-tetrahydrofolate + L-serine [RHEA:15481]
